A KEGG organism pathway
Organism: Winkia neuii subsp. anitrata (Prokaryotes > Bacteria > Actinomycetota > Winkia)
The steps and any description are KEGG's general ones. This genome's genes are matched to them by orthology.
Only part of this genome's gene assignments is listed here.

Reaction sequence 1
Step 1: L-Serine => O-Acetyl-L-serine. L-Serine + Acetyl-CoA <=> O-Acetyl-L-serine + CoA (R00586, EC 2.3.1.30). Catalysed by serine O-acetyltransferase: cysE (PIG85_07005).
Step 2: O-Acetyl-L-serine + Hydrogen sulfide => L-Cysteine. O-Acetyl-L-serine + Hydrogen sulfide <=> L-Cysteine + Acetate (R00897, EC 2.5.1.47). Catalysed by cysteine synthase: cysK (PIG85_07000).

Further reactions
  Dimethyl sulfoxide => Dimethyl sulfide. Dimethyl sulfide + Menaquinone + H2O <=> Dimethyl sulfoxide + Menaquinol (R09501, EC 1.8.5.3). Catalysed by anaerobic dimethyl sulfoxide reductase subunit A: PIG85_01100; anaerobic dimethyl sulfoxide reductase subunit B: dmsB (PIG85_01040).
  L-Homoserine => O-Succinyl-L-homoserine. Succinyl-CoA + L-Homoserine <=> CoA + O-Succinyl-L-homoserine (R01777, EC 2.3.1.46). Catalysed by homoserine O-acetyltransferase/O-succinyltransferase: PIG85_08570.

The pathway described above: Sulfur metabolism - Winkia neuii subsp. anitrata
KEGG pathway wne00920
Class: Metabolism > Energy metabolism

Sulfur is an essential element for life and the metabolism of organic sulfur compounds plays an important role in the global sulfur cycle. Sulfur occurs in various oxidation states ranging from +6 in sulfate to -2 in sulfide (H2S). Sulfate reduction can occur in both an energy consuming assimilatory pathway and an energy producing dissimilatory pathway. The assimilatory pathway, which is found in a wide range of organisms, produces reduced sulfur compounds for the biosynthesis of S-containing amino acids and does not lead to direct excretion of sulfide. In the dissimilatory pathway, which is restricted to obligatory anaerobic bacterial and archaeal lineages, sulfate (or sulfur) is the terminal electron acceptor of the respiratory chain producing large quantities of inorganic sulfide. Both pathways start from the activation of sulfate by reaction with ATP to form adenylyl sulfate (APS). In the assimilatory pathway APS is converted to 3'-phosphoadenylyl sulfate (PAPS) and then reduced to sulfite, and sulfite is further reduced to sulfide by the assimilatory sulfite reductase. In the dissimilatory pathway APS is directly reduced to sulfite, and sulfite is further reduced to sulfide by the dissimilatory sulfite reductase. The capacity for oxidation of sulfur is quite widespread among bacteria and archaea, comprising phototrophs and chemolithoautotrophs. The SOX (sulfur-oxidation) system is a well-known sulfur oxidation pathway and is found in both photosynthetic and non-photosynthetic sulfur-oxidizing bacteria. Green sulfur bacteria and purple sulfur bacteria carry out anoxygenic photosynthesis with reduced sulfur compounds such as sulfide and elemental sulfur, as well as thiosulfate (in some species with the SOX system), as the electron donor for photoautotrophic growth. In some chemolithoautotrophic sulfur oxidizers (such as Thiobacillus denitrificans), it has been suggested that dissimilatory sulfur reduction enzymes operate in the reverse direction, forming a sulfur oxidation pathway from sulfite to APS and then to sulfate.

Modules complete in this genome
  Cysteine biosynthesis, serine => cysteine (M00021)
